One subsystem of 2682456.3 (emmamglass/ProbioticsAndWomensHealth), a genome-scale metabolic model of Veillonella nakazawae: 16 reactions and 11 genes.
The model file names no subsystems; reactions are grouped by the subsystem or pathway that their identifiers have in BiGG, VMH, KEGG or MetaCyc, so a group may be only a fragment of its pathway.
The model names genes by KEGG entries, such as mgin:FRZ54_10445. These are probably homologs, not this organism's own genes.

1. 5-Formyltetrahydrofolate:L-glutamate N-formiminotransferase, EC 2.1.2.5
   5-Formyltetrahydrofolate + L-Glutamate → N-Formyl-L-glutamate + H+ + Tetrahydrofolate  (cytosol)
   Genes: mgin:FRZ54_10445

2. 10-Formyltetrahydrofolate:L-methionyl-tRNA N-formyltransferase, EC 2.1.2.9
   10-Formyltetrahydrofolate + L-Methionyl-tRNA ⇌ Tetrahydrofolate + N-Formylmethionyl-tRNA + H+  (cytosol)
   Genes: vdn:NCTC11831_01097 or exm:U719_10860

3. Formate--Tetrahydrofolate Ligase, EC 6.3.4.3
   Formate + ATP + Tetrahydrofolate ⇌ ADP + Phosphate + 10-Formyltetrahydrofolate  (cytosol)
   Genes: vdn:NCTC11831_00534 or asac:ATHSA_0965

4. Methenyltetrahydrofolate Cyclohydrolase, EC 3.5.4.9
   H+ + 10-Formyltetrahydrofolate ⇌ H2O + 5-10-Methenyltetrahydrofolate  (cytosol)
   Genes: vdn:NCTC11831_01643

5. 5-Formiminotetrahydrofolate ammonia-lyase (cyclizing), EC 4.3.1.4
   5-Formiminotetrahydrofolate + 2 H+ ⇌ 5-10-Methenyltetrahydrofolate + NH3  (cytosol)
   Genes: mgin:FRZ54_10445

6. N2-Formyl-N1-(5-phospho-D-ribosyl)glycinamide formyltransferase, EC 2.1.2.2
   2 H+ + Tetrahydrofolate + N-Formyl-GAR ⇌ H2O + 5-10-Methenyltetrahydrofolate + GAR  (cytosol)
   Genes: vdn:NCTC11831_00352

7. Methylenetetrahydrofolate Dehydrogenase (Nadp+), EC 1.5.1.5
   NADPH + 5-10-Methenyltetrahydrofolate ⇌ NADP + 5-10-Methylenetetrahydrofolate  (cytosol)
   Genes: vdn:NCTC11831_01643

8. 5-Methyltetrahydrofolate:Nad+ Oxidoreductase, EC 1.5.1.20
   NADH + H+ + 5-10-Methylenetetrahydrofolate ⇌ NAD + 5-Methyltetrahydrofolate  (cytosol)
   Genes: vdn:NCTC11831_02010 or bbar:RHAL1_02630

9. 5,10-methylenetetrahydrofolate reductase (FADH)-(NADP), EC 1.5.1.20
   NADPH + H+ + 5-10-Methylenetetrahydrofolate ⇌ NADP + 5-Methyltetrahydrofolate  (cytosol)
   Genes: vdn:NCTC11831_02010 or bbar:RHAL1_02630

10. 5,6,7,8-Tetrahydrofolate:Nadp+ Oxidoreductase, EC 1.5.1.3
   Folate + 2 NADPH + 2 H+ ⇌ 2 NADP + Tetrahydrofolate  (cytosol)
   Genes: vdn:NCTC11831_01495

11. 5,6,7,8-tetrahydrofolate:NADP+ oxidoreductase, EC 1.5.1.3
   NADP + Tetrahydrofolate ⇌ NADPH + H+ + Dihydrofolate  (cytosol)
   Genes: vdn:NCTC11831_01495

12. Dihydrofolate:NAD+ oxidoreductase, EC 1.5.1.3
   Dihydrofolate + NAD ⇌ NADH + H+ + Folate  (cytosol)
   Genes: vdn:NCTC11831_01495

13. 5,6,7,8-Tetrahydrofolate:NAD+ oxidoreductase, EC 1.5.1.3
   2 NAD + Tetrahydrofolate ⇌ 2 NADH + 2 H+ + Folate  (cytosol)
   Genes: vdn:NCTC11831_01495

14. Dihydrofolate:NADP+ oxidoreductase, EC 1.5.1.3
   NADP + Dihydrofolate ⇌ NADPH + H+ + Folate  (cytosol)
   Genes: vdn:NCTC11831_01495

15. 5,6,7,8-Tetrahydrofolate:NAD+ oxidoreductase, EC 1.5.1.3
   NADH + H+ + Dihydrofolate ⇌ NAD + Tetrahydrofolate  (cytosol)
   Genes: vdn:NCTC11831_01495

16. 5-Formyltetrahydrofolate Cyclo-Ligase, EC 6.3.3.2
   ATP + 5-Formyltetrahydrofolate → ADP + Phosphate + 5-10-Methenyltetrahydrofolate  (cytosol)
   Genes: vdn:NCTC11831_01345

Genes: vdn:NCTC11831_01097, exm:U719_10860, vdn:NCTC11831_00534, asac:ATHSA_0965, mgin:FRZ54_10445, vdn:NCTC11831_02010, bbar:RHAL1_02630, vdn:NCTC11831_00352, vdn:NCTC11831_01495, vdn:NCTC11831_01345, vdn:NCTC11831_01643

Subsystem: One carbon pool by folate